Organism: Homo sapiens

Components:
1. PHACTR2 (Phosphatase and actin regulator 2, UniProt O75167)
2. UBC (Polyubiquitin-C, UniProt P0CG48)
3. CAP2 (Adenylyl cyclase-associated protein 2, UniProt P40123)
4. ACTA2 (Actin, aortic smooth muscle, UniProt P62736)
5. ACTC1 (Actin, alpha cardiac muscle 1, UniProt P68032)
6. CAP1 (Adenylyl cyclase-associated protein 1, UniProt Q01518)
7. ACTBL2 (Beta-actin-like protein 2, UniProt Q562R1)
8. LRRC20 (Leucine-rich repeat-containing protein 20, UniProt Q8TCA0)

hu.MAP: huMAP3_10100.1
Evidence: machine learning method evidence used in automatic assertion (ECO:0008004)

Complex: Predicted complex ACTA2-ACTBL2-ACTC1-CAP1 and others
Complex Portal accession: CPX-23042